Lipid metabolism > fatty acid metabolism > fatty acid degradation > peroxisomal beta-oxidation
Solanum tuberosum, MapMan bin assignment (Mercator4 v7, UniTato)

Identifier: 5.1.9.1
Parent bin: Lipid metabolism > fatty acid metabolism > fatty acid degradation
Child terms with annotated genes: 5 > 1 > 9 > 1 > 1 (2); 5 > 1 > 9 > 1 > 2 (2); 5 > 1 > 9 > 1 > 3 (1); 5 > 1 > 9 > 1 > 4 (2); 5 > 1 > 9 > 1 > 5 (1); Lipid metabolism > fatty acid metabolism > fatty acid degradation > peroxisomal beta-oxidation > multifunctional enoyl-CoA hydratase & 3-hydroxyacyl-CoA dehydrogenase *(AIM1/MFP2) (8); 5 > 1 > 9 > 1 > 7 (2)

5 > 1 > 9 > 1 > 1 (2):
- Soltu.DM.01G038790
- Soltu.DM.09G024110

5 > 1 > 9 > 1 > 2 (2):
Soltu.DM.10G019600, Soltu.DM.10G022610

5 > 1 > 9 > 1 > 3 (1):
Soltu.DM.10G003860

5 > 1 > 9 > 1 > 4 (2):
Soltu.DM.08G024620, Soltu.DM.08G024630

5 > 1 > 9 > 1 > 5 (1):
- Soltu.DM.04G021650

Lipid metabolism > fatty acid metabolism > fatty acid degradation > peroxisomal beta-oxidation > multifunctional enoyl-CoA hydratase & 3-hydroxyacyl-CoA dehydrogenase *(AIM1/MFP2) (8):
- Soltu.DM.01G021620
- Soltu.DM.06G000460
- Soltu.DM.07G007990
- Soltu.DM.08G017740
- Soltu.DM.08G017770
- Soltu.DM.08G017780
- Soltu.DM.12G001500
- Soltu.DM.12G025050

5 > 1 > 9 > 1 > 7 (2):
- Soltu.DM.09G018310
- Soltu.DM.09G028490
